# Vesicle trafficking > post-Golgi trafficking > clathrin coated vesicle (CCV) machinery > CCV accessory factor activities > clathrin assembly protein (PICALM9)

Organism: Zoysia japonica ssp. nagirizaki
Source: MapMan bin assignment (PLAZA 5.0)

Genes assigned to this bin (1):
- Zjn_sc00039.1.g01560.1.sm.mk

Identifier: 22.3.1.8.5
Parent bin: Vesicle trafficking > post-Golgi trafficking > clathrin coated vesicle (CCV) machinery > CCV accessory factor activities
